modelc (27410/27410-group-assigment-12): Energy Metabolism
Organism: Vibrio natriegens NBRC 15636 = ATCC 14048 = DSM 759
8 reactions and 7 genes.
The model file names no subsystems; reactions are grouped by the subsystem or pathway that their identifiers have in BiGG, VMH, KEGG or MetaCyc, so a group may be only a fragment of its pathway.

reaction | equation | compartment | EC | gene rule | PMID
Menaquinone:FAD oxidoreductase | Flavin adenine dinucleotide reduced + Menaquinone 8 -> Flavin adenine dinucleotide oxidized + Menaquinol 8 | cytosol | - | WP_050571931.1 | -
Formate Dehydrogenase (menaquinone-8) (periplasm) 2 protons | 3 H+ [cytosol] + Menaquinone 8 [cytosol] + Formate [periplasm] -> Menaquinol 8 [cytosol] + CO2 [periplasm] + 2 H+ [periplasm] | several | 1.2.2.1 | WP_014231265.1 and WP_014231814.1 | -
Hydrogenase (menaquinone8: 2 protons) | 2 H+ [cytosol] + H2 [cytosol] + Menaquinone 8 [cytosol] -> Menaquinol 8 [cytosol] + 2 H+ [extracellular space] | several | - | WP_014232403.1 | -
NAD:FAD oxidoreductase | Flavin adenine dinucleotide reduced + 2 Nicotinamide adenine dinucleotide + Ferredoxin (reduced form 4:2) <-> Flavin adenine dinucleotide oxidized + 2 Nicotinamide adenine dinucleotide - reduced + Ferredoxin (oxidized form 4:2) | cytosol | - | WP_020335253.1 | -
Cytochrome-c oxidase (2 protons translocated) periplasm | 4 H+ [cytosol] + 0.5 O2 [cytosol] + 2 Ferrocytochrome C [cytosol] -> H2O [cytosol] + 2 H+ [periplasm] + 2 Ferricytochrome c [cytosol] | several | 1.9.3.1 | - | -
Periplasmic Cytochromes Intracellular cytochrome electron transfer (proton coupled, 1 H+ in) | H+ [cytosol] + Ferricytochrome c [cytosol] + Periplasmic cytochromes c type - reduced [periplasm] -> H+ [periplasm] + Ferrocytochrome C [cytosol] + Periplasmic cytochromes c type oxidized [periplasm] | several | - | WP_020332901.1 | -
Rubredoxin oxidoreductase | Nicotinamide adenine dinucleotide - reduced + 2 Rubredoxin oxidized -> H+ + Nicotinamide adenine dinucleotide + 2 Rubredoxin reduced | cytosol | - | WP_020334850.1 | -
Rubredoxin oxygen reductase | 4 H+ + O2 + 4 Rubredoxin reduced -> 2 H2O + 4 Rubredoxin oxidized | cytosol | - | - | -